Organism: Oryza brachyantha
Source: MapMan bin assignment (PLAZA 5.0)

Genes assigned to this bin (2):
- LOC102703303 (ras-related protein Rab-2-B)
- LOC102709711 (ras-related protein Rab-2-B)

MapMan bin: Vesicle trafficking > post-Golgi trafficking > vesicle tethering > RAB-GTPase activities > B-class RAB GTPase
Identifier: 22.3.4.1.2
Parent bin: Vesicle trafficking > post-Golgi trafficking > vesicle tethering > RAB-GTPase activities
